A KEGG organism pathway
Organism: Denitrobacterium detoxificans (Prokaryotes > Bacteria > Actinomycetota > Denitrobacterium)
Projected from a reference pathway through KEGG orthologs, so not all of it need apply to this organism.

[Reactions]
- Nitrate <=> Nitrite. Nitrite + Acceptor + H2O <=> Nitrate + Reduced acceptor (R00798, EC 1.7.99.-). Catalysed by nitrate reductase (cytochrome): AAY81_09165.
- Nitrate => Nitrite. 2 Ferrocytochrome + Nitrate <=> 2 Ferricytochrome + Nitrite + H2O (R03071, EC 1.9.6.1). Catalysed by nitrate reductase (cytochrome): AAY81_09165.
- Carbamoyl phosphate => Carbamate. ATP + Carbamate <=> ADP + Carbamoyl phosphate (R01395, EC 2.7.2.2). Catalysed by carbamate kinase: AAY81_03025, AAY81_05270.
- Ammonia => L-Glutamine. ATP + L-Glutamate + Ammonia <=> ADP + Orthophosphate + L-Glutamine (R00253, EC 6.3.1.2). Catalysed by glutamine synthetase: AAY81_08670, AAY81_04530.
- L-Glutamate <=> Ammonia. L-Glutamate + NADP+ + H2O <=> 2-Oxoglutarate + Ammonia + NADPH + H+ (R00248, EC 1.4.1.13, 1.4.1.4). Catalysed by glutamate dehydrogenase (NADP+): AAY81_05485; glutamate synthase (NADPH) large chain: AAY81_07675; glutamate synthase (NADPH) small chain: AAY81_07670.
- L-Glutamine => L-Glutamate. 2 L-Glutamate + NADP+ <=> L-Glutamine + 2-Oxoglutarate + NADPH + H+ (R00114, EC 1.4.1.13). Catalysed by glutamate synthase (NADPH) large chain: AAY81_07675; glutamate synthase (NADPH) small chain: AAY81_07670.
- Hydroxylamine => Ammonia. Ammonia + NAD+ + H2O <=> Hydroxylamine + NADH + H+ (R00143, EC 1.7.99.1). Catalysed by hydroxylamine reductase: AAY81_09340.

This pathway is Nitrogen metabolism - Denitrobacterium detoxificans.
KEGG pathway ddt00910
Class: Metabolism > Energy metabolism
